Riboflavin biosynthesis in Pseudideonella sakaiensis

Class: Cofactor biosynthesis. Proteins placed by automatic annotation (unreviewed entries).

Sub-pathway: 2-hydroxy-3-oxobutyl phosphate from D-ribulose 5-phosphate
Step 1 of 1: 3,4-dihydroxy-2-butanone-4-phosphate synthase (EC 4.1.99.12). Genes: ribB (ISF6_2547, A0A0K8P214), ribB (ISF6_2733, A0A0K8P2Q0)
  D-ribulose 5-phosphate = (2S)-2-hydroxy-3-oxobutyl phosphate + formate + H(+) [RHEA:18457]

Sub-pathway: 5-amino-6-(D-ribitylamino)uracil from GTP
Step 2 of 4: diaminohydroxyphosphoribosylaminopyrimidine deaminase (EC 3.5.4.26); 5-amino-6-(5-phosphoribosylamino)uracil reductase (EC 1.1.1.193). Genes: ISF6_2731 (A0A0K8P2N7)
  2,5-diamino-6-hydroxy-4-(5-phosphoribosylamino)-pyrimidine + H2O + H(+) = 5-amino-6-(5-phospho-D-ribosylamino)uracil + NH4(+) [RHEA:21868]
  5-amino-6-(5-phospho-D-ribitylamino)uracil + NADP(+) = 5-amino-6-(5-phospho-D-ribosylamino)uracil + NADPH + H(+) [RHEA:17845]

Sub-pathway: riboflavin from 2-hydroxy-3-oxobutyl phosphate and 5-amino-6-(D-ribitylamino)uracil
Step 1 of 2: 6,7-dimethyl-8-ribityllumazine synthase (EC 2.5.1.78). Genes: ribH (ISF6_2734, A0A0K8P2Z3)
  (2S)-2-hydroxy-3-oxobutyl phosphate + 5-amino-6-(D-ribitylamino)uracil = 6,7-dimethyl-8-(1-D-ribityl)lumazine + phosphate + 2 H2O + H(+) [RHEA:26152]

Not placed at a step:
Other members. Genes: ISF6_5190 (A0A0K8P7M7)
